Coenzyme A biosynthesis in Microbacterium lemovicicum

Class: Cofactor biosynthesis. Proteins placed by automatic annotation (unreviewed entries).

Sub-pathway: CoA from (R)-pantothenate
Step 1 of 5: pantothenate kinase (EC 2.7.1.33). Genes: coaA (CVS47_00514, A0A3Q9IWW9)
  (R)-pantothenate + ATP = (R)-4'-phosphopantothenate + ADP + H(+) [RHEA:16373]
Step 4 of 5: pantetheine-phosphate adenylyltransferase (EC 2.7.7.3). Genes: coaD (CVS47_01670, A0A3S9WAG5)
  (R)-4'-phosphopantetheine + ATP + H(+) = 3'-dephospho-CoA + diphosphate [RHEA:19801]
Step 5 of 5: dephospho-CoA kinase (EC 2.7.1.24). Genes: coaE_2 (CVS47_01218, A0A3S9W950)
  3'-dephospho-CoA + ATP = ADP + CoA + H(+) [RHEA:18245]
